A KEGG organism pathway
Organism: Leishmania mexicana (Eukaryotes > Protists > Euglenozoa > Kinetoplasts)
Derived from the reference map by orthology, which does not show that the pathway is active here.
Only part of this genome's gene assignments is listed here.

[Reactions]
Nicotinate D-ribonucleotide <=> Deamino-NAD+. ATP + Nicotinate D-ribonucleotide <=> Diphosphate + Deamino-NAD+ (R03005, EC 2.7.7.1, 2.7.7.18). Catalysed by nicotinamide mononucleotide adenylyltransferase: LMXM_17_1340.
Deamino-NAD+ => NAD+. ATP + Deamino-NAD+ + L-Glutamine + H2O <=> AMP + Diphosphate + NAD+ + L-Glutamate (R00257, EC 6.3.5.1). Catalysed by NAD+ synthase (glutamine-hydrolysing): LMXM_31_1670.
Succinate semialdehyde => Succinate. Succinate semialdehyde + NAD+ + H2O <=> Succinate + NADH + H+ (R00713, EC 1.2.1.16). Catalysed by succinate-semialdehyde dehydrogenase / glutarate-semialdehyde dehydrogenase: LMXM_36_1760.
Succinate semialdehyde => Succinate. Succinate semialdehyde + NADP+ + H2O <=> Succinate + NADPH + H+ (R00714, EC 1.2.1.16, 1.2.1.79). Catalysed by succinate-semialdehyde dehydrogenase / glutarate-semialdehyde dehydrogenase: LMXM_36_1760.
Nicotinate D-ribonucleotide <=> Nicotinate. Nicotinate D-ribonucleotide + Diphosphate + ADP + Orthophosphate <=> Nicotinate + 5-Phospho-alpha-D-ribose 1-diphosphate + ATP + H2O + H+ (R01724, EC 6.3.4.21). Catalysed by nicotinate phosphoribosyltransferase: LMXM_32_0960.
Nicotinamide D-ribonucleotide <=> NAD+. ATP + Nicotinamide D-ribonucleotide <=> Diphosphate + NAD+ (R00137, EC 2.7.7.1, 2.7.7.18). Catalysed by nicotinamide mononucleotide adenylyltransferase: LMXM_17_1340.
NAD+ => NADP+. ATP + NAD+ <=> ADP + NADP+ (R00104, EC 2.7.1.23). Catalysed by NAD+ kinase: LMXM_06_0460.
NAD+ => Nicotinamide. NAD+ + Histone N6-acetyl-L-lysine + H2O <=> Nicotinamide + Histone-L-lysine + O-Acetyl-ADP-ribose + H+ (R10633, EC 2.3.1.286). Catalysed by NAD-dependent protein deacetylase SIR2: LMXM_26_0210; NAD-dependent protein deacetylase/lipoamidase sirtuin 4: LMXM_23_1210; NAD-dependent protein deacetylase/lipoamidase: LMXM_33_2140.
NAD+ => Nicotinamide. NAD+ + Protein N6-acetyl-L-lysine + H2O <=> Nicotinamide + Protein lysine + O-Acetyl-ADP-ribose + H+ (R10634, EC 2.3.1.286). Catalysed by NAD-dependent protein deacetylase SIR2: LMXM_26_0210; NAD-dependent protein deacetylase/lipoamidase sirtuin 4: LMXM_23_1210; NAD-dependent protein deacetylase/lipoamidase: LMXM_33_2140.

The pathway described above: Nicotinate and nicotinamide metabolism - Leishmania mexicana
KEGG pathway lmi00760
Class: Metabolism > Metabolism of cofactors and vitamins
